# Tryptophan metabolism - Agarivorans sediminis
KEGG pathway agz00380
Organism: Agarivorans sediminis (Prokaryotes > Bacteria > other Gammaproteobacteria > Agarivorans)
Derived from the reference map by orthology, which does not show that the pathway is active here.
Class: Metabolism > Amino acid metabolism

Reactions:
* 3-Hydroxyanthranilate => Cinnavalininate. 2 3-Hydroxyanthranilate + 4 Oxygen <=> Cinnavalininate + 2 Superoxide + 2 Hydrogen peroxide + 2 H+ (R02670, EC 1.11.1.21). Catalysed by catalase-peroxidase: katG (M0C34_06710).
* 2-Oxoadipate => Glutaryl-CoA. 2-Oxoadipate + CoA + NAD+ <=> Glutaryl-CoA + CO2 + NADH + H+ (R01933, EC 1.2.1.-). Catalysed by dihydrolipoyl dehydrogenase: lpdA (M0C34_17030), M0C34_20345; 2-oxoglutarate dehydrogenase E2 component (dihydrolipoamide succinyltransferase): odhB (M0C34_11280).
* Crotonoyl-CoA => (S)-3-Hydroxybutanoyl-CoA. (S)-3-Hydroxybutanoyl-CoA <=> Crotonoyl-CoA + H2O (R03026, EC 4.2.1.17). Catalysed by 3-hydroxyacyl-CoA dehydrogenase / enoyl-CoA hydratase / 3-hydroxybutyryl-CoA epimerase: fadJ (M0C34_08085); 3-hydroxyacyl-CoA dehydrogenase / enoyl-CoA hydratase / 3-hydroxybutyryl-CoA epimerase / enoyl-CoA isomerase: fadB (M0C34_00095).
* (S)-3-Hydroxybutanoyl-CoA => Acetoacetyl-CoA. (S)-3-Hydroxybutanoyl-CoA + NAD+ <=> Acetoacetyl-CoA + NADH + H+ (R01975, EC 1.1.1.35). Catalysed by 3-hydroxyacyl-CoA dehydrogenase / enoyl-CoA hydratase / 3-hydroxybutyryl-CoA epimerase: fadJ; 3-hydroxyacyl-CoA dehydrogenase / enoyl-CoA hydratase / 3-hydroxybutyryl-CoA epimerase / enoyl-CoA isomerase: fadB.
